L-valine biosynthesis in Brettanomyces nanus

Class: Amino-acid biosynthesis. Proteins placed by automatic annotation (unreviewed entries).

Sub-pathway: L-valine from pyruvate
Step 1 of 4: acetolactate synthase (EC 2.2.1.6). Genes: ILV2 (FOA43_000702, A0A875RZT2)
  2 pyruvate + H(+) = (2S)-2-acetolactate + CO2 [RHEA:25249]
Step 3 of 4: dihydroxy-acid dehydratase (EC 4.2.1.9). Genes: ILV3 (FOA43_003277, A0A875S2E1)
  (2R)-2,3-dihydroxy-3-methylbutanoate = 3-methyl-2-oxobutanoate + H2O [RHEA:24809]
  (2R,3R)-2,3-dihydroxy-3-methylpentanoate = (S)-3-methyl-2-oxopentanoate + H2O [RHEA:27694]

Not placed at a step:
Other members. Genes: ILV6 (FOA43_004174, A0A875RQF4), ILV5 (FOA43_004103, A0A875SAX2)
